Glycosylphosphatidylinositol-anchor biosynthesis in Golovinomyces cichoracearum

Class: Glycolipid biosynthesis. Proteins placed by automatic annotation (unreviewed entries).

Other members. Genes: GcM3_077012 (A0A420HEE7), GcM3_198013 (A0A420HF52), GcM3_198037 (A0A420HF59), GcM3_195008 (A0A420HGB9), GcM3_184010 (A0A420HKS6), GcM3_179023 (A0A420HN29), GcM3_179014 (A0A420HN56), GcM3_175005 (A0A420HPG5), GcM3_174011 (A0A420HPS2), GcM3_163015 (A0A420HT29), GcM3_101020 (A0A420IAD5), GcM3_060006 (A0A420IWB6), GcM3_036017 (A0A420J3N3), GcM3_031017 (A0A420J4V4), GcM3_028020 (A0A420J5Q7), GcM3_008023 (A0A420JAG7)
